Tetrahydrofolate biosynthesis in Mesobacillus boroniphilus JCM 21738

Class: Cofactor biosynthesis. Proteins placed by automatic annotation (unreviewed entries).

Sub-pathway: 2-amino-4-hydroxy-6-hydroxymethyl-7,8-dihydropteridine diphosphate from 7,8-dihydroneopterin triphosphate
Step 3 of 4: dihydroneopterin aldolase (EC 4.1.2.25). Genes: JCM21738_3669 (W4RS96)
  7,8-dihydroneopterin = 6-hydroxymethyl-7,8-dihydropterin + glycolaldehyde [RHEA:10540]
Step 4 of 4: 2-amino-4-hydroxy-6-hydroxymethyldihydropteridine diphosphokinase (EC 2.7.6.3). Genes: JCM21738_3670 (W4RSW3)
  6-hydroxymethyl-7,8-dihydropterin + ATP = (7,8-dihydropterin-6-yl)methyl diphosphate + AMP + H(+) [RHEA:11412]

Sub-pathway: 7,8-dihydrofolate from 2-amino-4-hydroxy-6-hydroxymethyl-7,8-dihydropteridine diphosphate and 4-aminobenzoate
Step 1 of 2: dihydropteroate synthase (EC 2.5.1.15). Genes: JCM21738_3668 (W4RRK1)
  (7,8-dihydropterin-6-yl)methyl diphosphate + 4-aminobenzoate = 7,8-dihydropteroate + diphosphate [RHEA:19949]

Not placed at a step:
Other members. Genes: JCM21738_3173 (W4RRN3)
